13 > 4 > 3 > 1
Solanum tuberosum, MapMan bin assignment (Mercator4 v7, UniTato)

Identifier: 13.4.3.1
Parent bin: DNA damage response > homologous recombination repair (HR) > homology-directed repair (HDR)

Genes assigned to this bin (1):
- Soltu.DM.01G027790
